EMBL GEMs Curvibacter lanceolatus ATCC 14669: Folate Metabolism
Organism: Curvibacter lanceolatus ATCC 14669
12 reactions and 12 genes.
The model file names no subsystems; reactions are grouped by the subsystem or pathway that their identifiers have in BiGG, VMH, KEGG or MetaCyc, so a group may be only a fragment of its pathway.

- 2-Amino-4-hydroxy-6-(erythro-1,2,3-trihydroxypropyl)dihydropteridine triphosphate + 3 H2O => Dihydroneopterin + 2 H+ + 3 Phosphate in the cytosol. Alkaline phosphatase  Dihydroneopterin (EC 3.1.3.1), encoded by WP_019576902.1.
- Nicotinamide adenine dinucleotide phosphate - reduced + Folate => 7,8-Dihydrofolate + Nicotinamide adenine dinucleotide phosphate in the cytosol. Folate reductase (EC 1.5.1.3), encoded by WP_019574531.1.
- Glycolaldehyde + H2O + Nicotinamide adenine dinucleotide => Glycolate + 2 H+ + Nicotinamide adenine dinucleotide - reduced in the cytosol. Glycolaldehyde dehydrogenase (EC 1.2.1.21), encoded by WP_019576593.1.
- ATP + 2 Amino 4 hydroxy 6 hydroxymethyl 7 8 dihydropteridine => AMP + H+ + 2 Amino 4 hydroxy 6 hydroxymethyl 7 8 dihydropteridine diphosphate in the cytosol. 2-amino-4-hydroxy-6-hydroxymethyldihydropteridine diphosphokinase, encoded by WP_019574617.1.
- 4-Aminobenzoate + 2 Amino 4 hydroxy 6 hydroxymethyl 7 8 dihydropteridine diphosphate => Dihydropteroate + Diphosphate in the cytosol. Dihydropteroate synthase (EC 2.5.1.15), encoded by WP_019573234.1 or WP_019574617.1.
- 5,10-Methylenetetrahydrofolate + Nicotinamide adenine dinucleotide phosphate <=> 5,10-Methenyltetrahydrofolate + Nicotinamide adenine dinucleotide phosphate - reduced in the cytosol. Methylenetetrahydrofolate dehydrogenase (NADP) (EC 1.5.1.5), encoded by WP_019576849.1.
- H2O + 5,10-Methenyltetrahydrofolate <=> 10-Formyltetrahydrofolate + H+ in the cytosol. Methenyltetrahydrofolate cyclohydrolase (EC 3.5.4.9), encoded by WP_019576849.1.
- 10-Formyltetrahydrofolate + H2O => Formate + H+ + 5,6,7,8-Tetrahydrofolate in the cytosol. Formyltetrahydrofolate deformylase (EC 3.5.1.10), encoded by WP_019574964.1 or WP_031255468.1.
- H2O + 5,10-Methenyltetrahydrofolate => 5-Formyltetrahydrofolate + H+ in the cytosol. Tetrahydrofolate aminomethyltransferase (EC 2.1.2.10), encoded by WP_019574560.1.
- 5-Formyltetrahydrofolate + H+ => H2O + 5,10-Methenyltetrahydrofolate in the cytosol. Aminomethyltransferase (EC 2.1.2.10), encoded by WP_019575970.1.
- 5,10-Methylenetetrahydrofolate + Nicotinamide adenine dinucleotide => 5,10-Methenyltetrahydrofolate + Nicotinamide adenine dinucleotide - reduced in the cytosol. Methylenetetrahydrofolate dehydrogenase  NAD (EC 1.5.1.15), encoded by WP_019577494.1.
- 2 H+ + 5,10-Methylenetetrahydrofolate + Nicotinamide adenine dinucleotide phosphate - reduced => 5-Methyltetrahydrofolate + Nicotinamide adenine dinucleotide phosphate in the cytosol. 5 10 methylenetetrahydrofolatereductase  NADPH (EC 1.5.1.20), encoded by WP_019576441.1.